Propanoate degradation in Motilibacter peucedani

Class: Organic acid metabolism. Proteins placed by automatic annotation (unreviewed entries).

Member: aconitate hydratase (EC 4.2.1.3). Genes: CLV35_1334 (A0A420XS48)
  citrate = D-threo-isocitrate [RHEA:10336]
Member: 3-isopropylmalate dehydratase (EC 4.2.1.33). Genes: leuC (CLV35_0279, A0A420XUV2)
  (2R,3S)-3-isopropylmalate = (2S)-2-isopropylmalate [RHEA:32287]
